A KEGG organism pathway
Organism: Campylobacter vulpis (Prokaryotes > Bacteria > Campylobacterota > Campylobacter)
Derived from the reference map by orthology, which does not show that the pathway is active here.
Only part of this genome's gene assignments is listed here.

Reactions:
* D-Glucose 1-phosphate => UDP-glucose. UTP + D-Glucose 1-phosphate <=> Diphosphate + UDP-glucose (R00289, EC 2.7.7.9). Catalysed by UTP--glucose-1-phosphate uridylyltransferase: galU (CVULP_0021).
* D-Glucose 6-phosphate <=> D-Fructose 6-phosphate (R00771, EC 5.3.1.9). Catalysed by glucose-6-phosphate isomerase: pgi (CVULP_0022).

This pathway is Starch and sucrose metabolism - Campylobacter vulpis.
KEGG pathway cvu00500
Class: Metabolism > Carbohydrate metabolism
